MapMan bin: Protein homeostasis > ubiquitin-proteasome system > 26S proteasome > 20S core particle > assembly > assembly factor *(PA200)
Species: Solanum tuberosum
Database: MapMan bin assignment (Mercator4 v7, UniTato)
Identifier: 19.2.5.1.3.4
Parent bin: Protein homeostasis > ubiquitin-proteasome system > 26S proteasome > 20S core particle > assembly

Genes assigned to this bin (1):
- Soltu.DM.07G027880
